Ornithine biosynthesis

Organism: Camelina sativa
Source: Plant Reactome R-CST-1119539; GO: L-ornithine biosynthetic process (GO:0006592)

Inferred computationally, by protein orthology, from the curated rice pathway; names of forms and residue numbers follow that pathway's proteins.

Parent pathway: Amino acid biosynthesis

Steps in order:

Reaction 1: L-Glu converts to NAcGlu
Inputs: L-Glu + Ac-CoA
Outputs: NAcGlu + CoA-SH
Compartment: plastid stroma
Catalysed by: Homologues of Aminoacid-N-acetyltransferase, L-glutamate N-acetyltransferase activity, acting on acetyl-CoA as donor (EC 2.3.1.1)
Where:
  L-Glu = L-glutamate(1-)
  Ac-CoA = acetyl-CoA(4-)
  NAcGlu = N-acetyl-L-glutamic acid
  CoA-SH = coenzyme A(4-)
  Homologues of Aminoacid-N-acetyltransferase = any of LOC104729400, Csa07g052990, Csa16g044660, LOC104720996, Csa10g003450, LOC104713736
Next: step 2

Reaction 2: Conversion of NAcGlu to N-acetylglutamyl phosphate
Inputs: NAcGlu + ATP
Outputs: N-acetylglutamyl-phosphate + ADP
Compartment: plastid stroma
Catalysed by: Homologues of acetylglutamate kinase, acetylglutamate kinase activity (EC 2.7.2.8)
Where:
  N-acetylglutamyl-phosphate = N-acetyl-L-gamma-glutamyl phosphate
  Homologues of acetylglutamate kinase = any of LOC104792048, LOC104781664, LOC104712432
Next: step 3

Reaction 3: Conversion of N-acetylglutamyl phosphate to N-acetyl-L-glutamate-5-semialdehyde
Inputs: N-acetylglutamyl-phosphate + NADPH
Outputs: N-acetyl-L-glutamate 5-semialdehyde + NADP+ + Pi
Compartment: plastid stroma
Catalysed by: Homologues of N-acetyl-gamma-glutamyl-phosphate reductase, N-acetyl-gamma-glutamyl-phosphate reductase (NADP+) activity (EC 1.2.1.38)
Where:
  N-acetyl-L-glutamate 5-semialdehyde = 2-acetamido-5-oxopentanoic acid
  Homologues of N-acetyl-gamma-glutamyl-phosphate reductase = any of Csa01g044610, Csa19g048950, Csa11g057710, LOC104747901
Next: step 4

Reaction 4: Conversion of L-Glu to N-acetyl-L-ornithine
Inputs: L-Glu + N-acetyl-L-glutamate 5-semialdehyde
Outputs: N-acetyl-L-ornithine + 2OG
Compartment: plastid stroma
Catalysed by: Homologues of acetylornithine transaminase, aspartate-semialdehyde dehydrogenase (NADP+) activity (EC 1.2.1.11)
Where:
  N-acetyl-L-ornithine = N(2)-acetyl-L-ornithine
  2OG = 2-oxoglutarate(2-)
  Homologues of acetylornithine transaminase = any of LOC104752460, Csa04g022580, LOC104703376, LOC104714317
Next: step 5
Leads on, in another pathway, to: Synthesis of L-Ornithine catalyzed by acetyltransferase (in Arginine biosynthesis)

Reaction 5: Synthesis of L-Ornithine catalyzed by deacetylase
Inputs: N-acetyl-L-ornithine + H2O
Outputs: L-Orn + CH3COO-
Compartment: plastid stroma
Catalysed by: Homologues of Acetylornithine deacetylase, acetylornithine deacetylase activity (EC 3.5.1.16)
Where:
  L-Orn = L-ornithinium(1+)
  CH3COO- = acetic acid
  Homologues of Acetylornithine deacetylase = any of LOC104718546, Csa12g046690, Csa11g030750

Members (20): Csa01g044610, Csa04g022580, Csa07g052990, Csa10g003450, Csa11g030750, Csa11g057710, Csa12g046690, Csa16g044660, Csa19g048950, LOC104703376, LOC104712432, LOC104713736, LOC104714317, LOC104718546, LOC104720996, LOC104729400, LOC104747901, LOC104752460, LOC104781664, LOC104792048